Amino acids and related molecules in Pseudomonas nicosulfuronedens
Subsystem of Pseudomonas nicosulfuronedens S14 (Dengtongchu/Genome-metabolic-model), a genome-scale metabolic model of Pseudomonas nicosulfuronedens. It holds 7 reactions and 2 genes.
The model file names no subsystems; reactions are grouped by the subsystem or pathway that their identifiers have in BiGG, VMH, KEGG or MetaCyc, so a group may be only a fragment of its pathway.

1. 3 hydroxyisobutyryl CoA hydrolase (HIBHr), EC 3.1.2.4
   H2O + S 3 Hydroxyisobutyryl CoA C25H38N7O18P3S -> 3-Hydroxy-2-methylpropanoate + Coenzyme A + 2 H+  (cytosol)

2. 3 hydroxyisobutyrate dehydrogenase (HIBD)
   3-Hydroxy-2-methylpropanoate + Nicotinamide adenine dinucleotide -> 2-Methyl-3-oxopropanoate + H+ + Nicotinamide adenine dinucleotide - reduced  (cytosol)
   Genes: NODE_4_length_586607_cov_42_502454_358

3. Histidinol phosphate transaminase (HSTPTr), EC 2.6.1.9
   L-Glutamate + 3-(Imidazol-4-yl)-2-oxopropyl phosphate <-> 2-Oxoglutarate + L-Histidinol phosphate  (cytosol)
   Genes: NODE_6_length_421835_cov_42_250197_33

4. L methionine R oxide reductase  trdrd (METSR_R1)
   L methionine R oxide + Reduced thioredoxin -> H2O + L-Methionine + Oxidized thioredoxin  (cytosol)

5. L methionine S oxide reductase  trdrd (METSR_S1), EC 1.8.4.13, 1.8.4.14
   L Methionine S oxide + Reduced thioredoxin -> H2O + L-Methionine + Oxidized thioredoxin  (cytosol)

6. Phosphoribosyl AMP cyclohydrolase (PRAMPC_1), EC 3.5.4.19
   H2O + 1-(5-Phosphoribosyl)-AMP -> 1-(5-Phosphoribosyl)-5-[(5-phosphoribosylamino)methylideneamino]imidazole-4-carboxamide  (cytosol)

7. Sulfinoalanine decarboxylase (SALADC2), EC 4.1.1.15, 4.1.1.29
   L-Cysteate + H+ -> CO2 + Taurine  (cytosol)

Genes: NODE_4_length_586607_cov_42_502454_358, NODE_6_length_421835_cov_42_250197_33